MapMan bin: Amino acid metabolism > biosynthesis > glutamate family > glutamate-derived amino acids > proline > alternative pathway
Species: Amborella trichopoda
Database: MapMan bin assignment (PLAZA 5.0)
Identifier: 4.1.1.1.4.2
Parent bin: Amino acid metabolism > biosynthesis > glutamate family > glutamate-derived amino acids > proline
Child terms with annotated genes: Amino acid metabolism > biosynthesis > glutamate family > glutamate-derived amino acids > proline > alternative pathway > ornithine aminotransferase (1)

Amino acid metabolism > biosynthesis > glutamate family > glutamate-derived amino acids > proline > alternative pathway > ornithine aminotransferase (1):
ATR1098G046
